triacylglycerol biosynthesis

Organism: Brachypodium distachyon
Source: BrachyCyc Gramene table (computationally predicted pathway/genome database)

Identifier: TRIGLSYN-PWY
Synonyms: triglyceride biosynthesis; Kennedy pathway; TAG biosynthesis
Pathway class: Fatty Acid and Lipid Biosynthesis
Linked pathways: a triacyl-sn-glycerol -> triacylglycerol degradation
Evidence in the reference record: experimental
References: PMID 22910056, 16135509, 2542283, 19150427

Summary (from the reference record of this pathway):
Triacylglycerol (TAG) is the major lipid reserve in plants and animals. The assembly of TAG occurs in the endoplasmic reticulum (ER). Four consecutive reactions are catalyzed by ER membrane bound enzymes. The two intermediates, phosphatidate and 1,2-diacylglycerol, are also substrates for the synthesis of membrane lipids glycosylglycerides and phosphoglycerides. Thus, the last step in the pathway, catalyzed by diacylglycerol acyltransferase, is the only dedicated step in triacylglycerol synthesis. The traditional Kennedy pathway does not include the reaction (EC 2.3.1.158, phospholipid:diacylglycerol acyltransferase, PDAT) where phospholipid is utilized as the acyl donor in TAG formation. The role of the PDAT route in TAG biosynthesis was clearly shown in yeast[PMID 10829075]. PDAT activity in plants was demonstrated in a few oil seed plants including caster bean[PMID 10829075]. The caster bean seeds have a high content of ricinoleat in the seed oil. Ricinoleat and other unusual fatty acids are modified from acyl groups linked to phospholipids, and transferred to TAG afterwards. PDAT was proposed playing an important role in the last step. However, the contribution of PDAT to TAG biosynthesis in other plants is not clear. Overexpressing or knockout of the Arabidopsis PDAT had no effect on TAG biosynthesis[PMID 15247387, 15907694]. The constitution of different species of saturated and unsaturated fatty acids at the sn-1, sn-2, and sn-3 positions of the glycerol backbone varies among different plants, and is determined by substrate specificities of the three acyltransferases involved in this pathway. The composition of distinct fatty acids in TAG determines the quality and property of lipids of different plants, and also contributes to cold temperature sensitivity of different plants.

Reaction steps:
1. an acyl-CoA + sn-glycerol 3-phosphate => a 2-lysophosphatidate + coenzyme A (EC 2.3.1.15; RXN-1381)
   enzyme: acyltransferase activity, encoded by BRADI2G55290, BRADI2G44377, BRADI2G23420
   enzyme: protein-hormone receptor activity, encoded by BRADI2G23400
   enzyme: glycerol-3-phosphate O-acyltransferase activity, encoded by BRADI3G34260
2. an acyl-CoA + a 2-lysophosphatidate => a phosphatidate + coenzyme A (EC 2.3.1.51; RXN-1623)
   enzyme: ORF, encoded by BRADI3G51577, BRADI1G02806
   enzyme: acyltransferase activity, encoded by BRADI2G55290, BRADI4G12190, BRADI2G44377, BRADI4G06330, BRADI2G41702, BRADI2G11450, BRADI4G04550, BRADI2G61040, BRADI1G25790, BRADI2G33165, BRADI2G20650, BRADI1G02803, BRADI2G23420, BRADI3G37245
   enzyme: protein-hormone receptor activity, encoded by BRADI2G23400
   enzyme: aminopeptidase activity, encoded by BRADI4G35382
   enzyme: 1-acylglycerol-3-phosphate O-acyltransferase activity, encoded by BRADI3G29900
3. H2O + a phosphatidate => phosphate + a 1,2-diacyl-sn-glycerol (EC 3.1.3.4; PHOSPHATIDATE-PHOSPHATASE-RXN)
   enzyme: catalytic activity, encoded by BRADI2G17600, BRADI3G22020, BRADI2G02610, BRADI4G27810, BRADI2G45920, BRADI2G47200
   follows step 4
4. CTP + a 1,2-diacyl-sn-glycerol => CDP + a phosphatidate + H+ (EC 2.7.1.174; RXN-12959)
   no enzyme is linked to this step in the database
5. 2 1,2-diacyl-sn-glycerol <=> a triacyl-sn-glycerol + a 2-acylglycerol (EC 2.3.1; RXN-12383)
   no enzyme is linked to this step in the database
   follows step 3
6. a phosphatidylcholine + a 1,2-diacyl-sn-glycerol => a triacyl-sn-glycerol + a 2-lysophosphatidylcholine (EC 2.3.1.158; RXN-1641)
   no enzyme is linked to this step in the database
   follows step 3
7. a 1,2-diacyl-sn-glycerol + an acyl-CoA => a triacyl-sn-glycerol + coenzyme A (EC 2.3.1.20; DIACYLGLYCEROL-O-ACYLTRANSFERASE-RXN)
   enzyme: ORF, encoded by BRADI3G15950, BRADI2G51150, BRADI2G46640, BRADI3G18630
   enzyme: acyltransferase activity, encoded by BRADI3G53247, BRADI1G42650
   enzyme: transferase activity, encoded by BRADI3G18636
   enzyme: sequence-specific DNA binding, encoded by BRADI2G17077
   enzyme: phosphatidylcholine-sterol O-acyltransferase activity, encoded by BRADI4G31540
   follows step 3

Genes (35): BRADI2G55290, BRADI2G23400, BRADI2G44377, BRADI3G34260, BRADI2G23420, BRADI3G51577, BRADI4G12190, BRADI4G06330, BRADI2G41702, BRADI2G11450, BRADI4G04550, BRADI2G61040, BRADI1G25790, BRADI2G33165, BRADI4G35382, BRADI2G20650, BRADI1G02803, BRADI1G02806, BRADI3G37245, BRADI3G29900, BRADI2G17600, BRADI3G22020, BRADI2G02610, BRADI4G27810, BRADI2G45920, BRADI2G47200, BRADI3G15950, BRADI3G53247, BRADI2G51150, BRADI3G18636, BRADI2G17077, BRADI2G46640, BRADI4G31540, BRADI1G42650, BRADI3G18630
